MapMan bin: Protein translocation > nucleus > nucleocytoplasmic transport > Ran-activating protein (Ran-GAP)
Species: Setaria viridis
Database: MapMan bin assignment (PLAZA 5.0)
Identifier: 23.5.1.4
Parent bin: Protein translocation > nucleus > nucleocytoplasmic transport

Genes assigned to this bin (3):
- LOC117839168 (RAN GTPase-activating protein 2)
- LOC117846963 (RAN GTPase-activating protein 2)
- LOC117857674 (RAN GTPase-activating protein 2)
